Pantothenate and CoA biosynthesis - Salmonella enterica subsp. enterica serovar Enteritidis EC20090193
KEGG pathway seno00770
Organism: Salmonella enterica subsp. enterica serovar Enteritidis EC20090193 (Prokaryotes > Bacteria > Enterobacteria > Salmonella)
Projected from a reference pathway through KEGG orthologs, so not all of it need apply to this organism.
Class: Metabolism > Metabolism of cofactors and vitamins

## Pantothenate biosynthesis, valine/L-aspartate => pantothenate (module M00119, complete in this genome)
(1) L-Valine <=> 3-Methyl-2-oxobutanoic acid. L-Valine + 2-Oxoglutarate <=> 3-Methyl-2-oxobutanoic acid + L-Glutamate (R01214, EC 2.6.1.42). Catalysed by branched-chain amino acid aminotransferase: AU37_19140.
(2) 3-Methyl-2-oxobutanoic acid => 2-Dehydropantoate. 5,10-Methylenetetrahydrofolate + 3-Methyl-2-oxobutanoic acid + H2O <=> Tetrahydrofolate + 2-Dehydropantoate (R01226, EC 2.1.2.11). Catalysed by 3-methyl-2-oxobutanoate hydroxymethyltransferase: panB (AU37_00930).
(3) 2-Dehydropantoate <=> (R)-Pantoate. (R)-Pantoate + NADP+ <=> 2-Dehydropantoate + NADPH + H+ (R02472, EC 1.1.1.169). Catalysed by 2-dehydropantoate 2-reductase: AU37_02120, AU37_12940.
(4) New starting compound: L-Aspartate => beta-Alanine. L-Aspartate <=> beta-Alanine + CO2 (R00489, EC 4.1.1.11). Catalysed by aspartate 1-decarboxylase: AU37_00920.
(5) (R)-Pantoate + beta-Alanine => Pantothenate. ATP + (R)-Pantoate + beta-Alanine <=> AMP + Diphosphate + Pantothenate (R02473, EC 6.3.2.1). Catalysed by pantoate--beta-alanine ligase: panC (AU37_00925).

## Coenzyme A biosynthesis, pantothenate => CoA (module M00120, complete in this genome)
(1) Pantothenate => D-4'-Phosphopantothenate. ATP + Pantothenate <=> ADP + D-4'-Phosphopantothenate (R03018, EC 2.7.1.33). Catalysed by type I pantothenate kinase: AU37_20340.
(2) D-4'-Phosphopantothenate => (R)-4'-Phosphopantothenoyl-L-cysteine. CTP + D-4'-Phosphopantothenate + L-Cysteine <=> CMP + Diphosphate + (R)-4'-Phosphopantothenoyl-L-cysteine (R04231, EC 6.3.2.5). Catalysed by phosphopantothenoylcysteine decarboxylase / phosphopantothenate---cysteine ligase: AU37_18330.
(3) (R)-4'-Phosphopantothenoyl-L-cysteine => Pantetheine 4'-phosphate. (R)-4'-Phosphopantothenoyl-L-cysteine <=> Pantetheine 4'-phosphate + CO2 (R03269, EC 4.1.1.36). Catalysed by phosphopantothenoylcysteine decarboxylase / phosphopantothenate---cysteine ligase: AU37_18330.
(4) Pantetheine 4'-phosphate <=> Dephospho-CoA. ATP + Pantetheine 4'-phosphate <=> Diphosphate + Dephospho-CoA (R03035, EC 2.7.7.3). Catalysed by pantetheine-phosphate adenylyltransferase: coaD (AU37_18305).
(5) Dephospho-CoA => CoA. ATP + Dephospho-CoA <=> ADP + CoA (R00130, EC 2.7.1.24). Catalysed by dephospho-CoA kinase: coaE (AU37_00710).

## Further reactions
  Pantetheine 4'-phosphate <=> Dephospho-CoA. Dephospho-CoA + H2O <=> Pantetheine 4'-phosphate + AMP (R03036, EC 3.6.1.9). Catalysed by nucleoside triphosphate diphosphatase: mazG (AU37_14195).
  CoA + Apo-[acyl-carrier protein] => Acyl-carrier protein + Adenosine 3',5'-bisphosphate. CoA + Apo-[acyl-carrier protein] <=> Adenosine 3',5'-bisphosphate + Acyl-carrier protein (R01625, EC 2.7.8.7, 2.7.8.-). Catalysed by holo-[acyl-carrier protein] synthase: acpS (AU37_12960); enterobactin synthetase component D / holo-[acyl-carrier protein] synthase: AU37_02825; 4'-phosphopantetheinyl transferase: AU37_17570.
  Acyl-carrier protein => Pantetheine 4'-phosphate + Apo-[acyl-carrier protein]. Acyl-carrier protein + H2O <=> Pantetheine 4'-phosphate + Apo-[acyl-carrier protein] (R01623, EC 3.1.4.14). Catalysed by acyl carrier protein phosphodiesterase: AU37_01960.
  Pyruvate => (S)-2-Acetolactate. (S)-2-Acetolactate + CO2 <=> 2 Pyruvate (R00226, EC 2.2.1.6). Catalysed by acetolactate synthase I/II/III large subunit: AU37_00580, AU37_18630, AU37_19130; acetolactate synthase I/III small subunit: ilvH (AU37_00585), AU37_18625; acetolactate synthase II small subunit: ilvM (AU37_19135).
  (S)-2-Acetolactate => (R)-2,3-Dihydroxy-3-methylbutanoate. (R)-2,3-Dihydroxy-3-methylbutanoate + NADP+ <=> (S)-2-Acetolactate + NADPH + H+ (R04439, EC 1.1.1.86). Catalysed by ketol-acid reductoisomerase: AU37_19170.
  (R)-2,3-Dihydroxy-3-methylbutanoate => 3-Methyl-2-oxobutanoic acid. (R)-2,3-Dihydroxy-3-methylbutanoate <=> 3-Methyl-2-oxobutanoic acid + H2O (R04441, EC 4.2.1.9). Catalysed by dihydroxy-acid dehydratase: AU37_17310, AU37_19145.
  5,6-Dihydrouracil <=> Uracil. 5,6-Dihydrouracil + NAD+ <=> Uracil + NADH + H+ (R00977, EC 1.3.1.1). Catalysed by dihydropyrimidine dehydrogenase (NAD+) subunit PreT: AU37_11025; dihydropyrimidine dehydrogenase (NAD+) subunit PreA: AU37_11030.
  Pantetheine => Pantetheine 4'-phosphate. ATP + Pantetheine <=> ADP + Pantetheine 4'-phosphate (R02971, EC 2.7.1.33). Catalysed by type I pantothenate kinase: AU37_20340.
  N-((R)-Pantothenoyl)-L-cysteine => (R)-4'-Phosphopantothenoyl-L-cysteine. ATP + N-((R)-Pantothenoyl)-L-cysteine <=> ADP + (R)-4'-Phosphopantothenoyl-L-cysteine (R04391, EC 2.7.1.33). Catalysed by type I pantothenate kinase: AU37_20340.

## Compounds on the reference map, across all species
CoA; Pyruvate; L-Aspartate; Adenosine 3',5'-bisphosphate; L-Cysteine; beta-Alanine; Uracil; 3-Methyl-2-oxobutanoic acid; L-Valine; Acyl-carrier protein; 5,6-Dihydrouracil; (R)-Pantoate; Spermine; Pantetheine; Pantothenate; Dephospho-CoA; 2-Dehydropantoate; (R)-4-Dehydropantoate; (R)-3,3-Dimethylmalate; Pantetheine 4'-phosphate; 3-Ureidopropionate; D-4'-Phosphopantothenate; Apo-[acyl-carrier protein]; N-((R)-Pantothenoyl)-L-cysteine; (R)-2,3-Dihydroxy-3-methylbutanoate; (R)-4'-Phosphopantothenoyl-L-cysteine; 3-Aminopropanal; Pantothenol; (S)-2-Acetolactate; (R)-4-Phosphopantoate

## Modules complete in this genome
  Valine/isoleucine biosynthesis, pyruvate => valine / 2-oxobutanoate => isoleucine (M00019)
  Pantothenate biosynthesis, valine/L-aspartate => pantothenate (M00119)
  Coenzyme A biosynthesis, pantothenate => CoA (M00120)

## Related pathways
  Glycolysis / Gluconeogenesis; Pyrimidine metabolism; Alanine, aspartate and glutamate metabolism; Cysteine and methionine metabolism; Arginine and proline metabolism; beta-Alanine metabolism; Propanoate metabolism
